Organism: Calamus simplicifolius
Source: MapMan bin assignment (PLAZA 5.0)

Kinase (2):
CALSI_Maker00013432 CALSI_Maker00039568

MapMan bin: Carbohydrate metabolism > nucleotide sugar biosynthesis > UDP-L-arabinose biosynthesis > salvage biosynthesis
Identifier: 3.13.7.2
Parent bin: Carbohydrate metabolism > nucleotide sugar biosynthesis > UDP-L-arabinose biosynthesis
Child terms with annotated genes: Carbohydrate metabolism > nucleotide sugar biosynthesis > UDP-L-arabinose biosynthesis > salvage biosynthesis > L-arabinose kinase (2)
